Agmatine biosynthesis in Deinococcus ficus

Class: Amine and polyamine biosynthesis. Proteins placed by automatic annotation (unreviewed entries).

Sub-pathway: agmatine from L-arginine
Step 1 of 1: arginine decarboxylase (EC 4.1.1.19). Genes: speA (DFI_02405, A0A221STP9)
  L-arginine + H(+) = agmatine + CO2 [RHEA:17641]
